# Lj4g3v3016310 targets

Organism: Lotus japonicus
Source: PlantRegMap
Method: promoter scan with the factor's binding motif, no further support

Genes with the motif in their promoter (801):
Lj0g3v0000239, Lj0g3v0000579, Lj0g3v0000769, Lj0g3v0002129, Lj0g3v0002599, Lj0g3v0009809, Lj0g3v0010079, Lj0g3v0010089, Lj0g3v0010949, Lj0g3v0011259, Lj0g3v0012869, Lj0g3v0015819, Lj0g3v0016899, Lj0g3v0017329.2, Lj0g3v0017819, Lj0g3v0018079, Lj0g3v0018409, Lj0g3v0020059, Lj0g3v0020929, Lj0g3v0021579, Lj0g3v0022069, Lj0g3v0022669, Lj0g3v0027079, Lj0g3v0027089, Lj0g3v0027099,
Lj0g3v0033099, Lj0g3v0033679, Lj0g3v0036589, Lj0g3v0036729, Lj0g3v0037009, Lj0g3v0038179, Lj0g3v0038759, Lj0g3v0041659, Lj0g3v0041949, Lj0g3v0041969, Lj0g3v0043669, Lj0g3v0043859, Lj0g3v0045219, Lj0g3v0045609, Lj0g3v0046009, Lj0g3v0046019, Lj0g3v0046119, Lj0g3v0046149, Lj0g3v0049359, Lj0g3v0055239, Lj0g3v0055339, Lj0g3v0056339, Lj0g3v0056929, Lj0g3v0057069, Lj0g3v0059549,
Lj0g3v0059629, Lj0g3v0060839, Lj0g3v0061309, Lj0g3v0061919, Lj0g3v0062929, Lj0g3v0063219, Lj0g3v0063849, Lj0g3v0064079, Lj0g3v0064369, Lj0g3v0066299, Lj0g3v0066749, Lj0g3v0068229, Lj0g3v0068909, Lj0g3v0069889, Lj0g3v0073989, Lj0g3v0075799, Lj0g3v0076069, Lj0g3v0079109, Lj0g3v0080019, Lj0g3v0081879, Lj0g3v0083519, Lj0g3v0085999, Lj0g3v0089839, Lj0g3v0090009, Lj0g3v0090119,
Lj0g3v0090179, Lj0g3v0091249, Lj0g3v0092259, Lj0g3v0092879, Lj0g3v0094389, Lj0g3v0094399, Lj0g3v0095139, Lj0g3v0096399, Lj0g3v0096779, Lj0g3v0096879, Lj0g3v0096899, Lj0g3v0097609, Lj0g3v0098249, Lj0g3v0098299, Lj0g3v0098929, Lj0g3v0098939, Lj0g3v0099929, Lj0g3v0101239, Lj0g3v0101909, Lj0g3v0101929, Lj0g3v0102369, Lj0g3v0104279, Lj0g3v0104979, Lj0g3v0104989, Lj0g3v0105059,
Lj0g3v0105899, Lj0g3v0106619, Lj0g3v0106899, Lj0g3v0107219, Lj0g3v0107949, Lj0g3v0108829, Lj0g3v0108949, Lj0g3v0109989, Lj0g3v0112679, Lj0g3v0113309, Lj0g3v0114569, Lj0g3v0114949, Lj0g3v0116969, Lj0g3v0117529, Lj0g3v0118109, Lj0g3v0119349, Lj0g3v0119859, Lj0g3v0120109, Lj0g3v0120119, Lj0g3v0123079, Lj0g3v0123149, Lj0g3v0123859, Lj0g3v0123979, Lj0g3v0124069, Lj0g3v0126319,
Lj0g3v0126599, Lj0g3v0126819, Lj0g3v0128839, Lj0g3v0129189, Lj0g3v0132449, Lj0g3v0133049, Lj0g3v0133389, Lj0g3v0135389, Lj0g3v0136039, Lj0g3v0136339, Lj0g3v0137009, Lj0g3v0138619, Lj0g3v0139959, Lj0g3v0140649, Lj0g3v0141999, Lj0g3v0142129, Lj0g3v0142139, Lj0g3v0143069, Lj0g3v0145769, Lj0g3v0146829, Lj0g3v0149959, Lj0g3v0150269, Lj0g3v0151849, Lj0g3v0152309, Lj0g3v0153299,
Lj0g3v0155179, Lj0g3v0155389, Lj0g3v0155719, Lj0g3v0156899, Lj0g3v0158189, Lj0g3v0158799, Lj0g3v0161719, Lj0g3v0161759, Lj0g3v0162829, Lj0g3v0162909, Lj0g3v0163039, Lj0g3v0163579, Lj0g3v0164039, Lj0g3v0164779, Lj0g3v0164789, Lj0g3v0165579, Lj0g3v0166909, Lj0g3v0168589, Lj0g3v0170339, Lj0g3v0171989, Lj0g3v0172799, Lj0g3v0180089, Lj0g3v0184789, Lj0g3v0185419, Lj0g3v0188049,
Lj0g3v0189409, Lj0g3v0190559, Lj0g3v0190569, Lj0g3v0191149, Lj0g3v0191169, Lj0g3v0194279, Lj0g3v0195269, Lj0g3v0198059, Lj0g3v0199749, Lj0g3v0200759, Lj0g3v0200779, Lj0g3v0201469, Lj0g3v0201479, Lj0g3v0205469, Lj0g3v0205479, Lj0g3v0207139, Lj0g3v0208169, Lj0g3v0208569, Lj0g3v0210609, Lj0g3v0213999, Lj0g3v0216469, Lj0g3v0216639, Lj0g3v0217419, Lj0g3v0219719, Lj0g3v0220409,
Lj0g3v0220679, Lj0g3v0221789, Lj0g3v0223169, Lj0g3v0223789, Lj0g3v0225189, Lj0g3v0228769, Lj0g3v0229079, Lj0g3v0229089, Lj0g3v0231779, Lj0g3v0231789, Lj0g3v0232079, Lj0g3v0235709, Lj0g3v0235909, Lj0g3v0236929, Lj0g3v0238499, Lj0g3v0239659, Lj0g3v0240179, Lj0g3v0240349, Lj0g3v0241769, Lj0g3v0246229, Lj0g3v0246759, Lj0g3v0247049, Lj0g3v0248629, Lj0g3v0248639, Lj0g3v0249519,
Lj0g3v0251679, Lj0g3v0251839, Lj0g3v0252439, Lj0g3v0254179, Lj0g3v0256519, Lj0g3v0256589, Lj0g3v0256959, Lj0g3v0257739, Lj0g3v0261459, Lj0g3v0261469, Lj0g3v0261919, Lj0g3v0262059, Lj0g3v0262609, Lj0g3v0264469, Lj0g3v0265229, Lj0g3v0265239, Lj0g3v0265839, Lj0g3v0265859, Lj0g3v0266239, Lj0g3v0266559, Lj0g3v0267999, Lj0g3v0268779, Lj0g3v0269989, Lj0g3v0270009, Lj0g3v0270259,
Lj0g3v0271419, Lj0g3v0271989, Lj0g3v0272709, Lj0g3v0273399, Lj0g3v0274419, Lj0g3v0274429, Lj0g3v0275449, Lj0g3v0276199, Lj0g3v0276309, Lj0g3v0276389, Lj0g3v0276629, Lj0g3v0279139, Lj0g3v0279149, Lj0g3v0279159, Lj0g3v0281219, Lj0g3v0285109, Lj0g3v0285229, Lj0g3v0285609, Lj0g3v0286769, Lj1g3v0051000, Lj1g3v0141300, Lj1g3v0245760, Lj1g3v0270290, Lj1g3v0295830, Lj1g3v0295840,
Lj1g3v0395670, Lj1g3v0415190, Lj1g3v0415580, Lj1g3v0449060, Lj1g3v0605110, Lj1g3v0672130, Lj1g3v0705290, Lj1g3v0762230, Lj1g3v0786280, Lj1g3v0809660, Lj1g3v0841330, Lj1g3v0841680, Lj1g3v0851740, Lj1g3v0912020, Lj1g3v0948620, Lj1g3v0984330, Lj1g3v0984480, Lj1g3v1091450, Lj1g3v1205700, Lj1g3v1289070.4, Lj1g3v1302660, Lj1g3v1386510, Lj1g3v1387050, Lj1g3v1421330, Lj1g3v1453970,
Lj1g3v1500490, Lj1g3v1503610, Lj1g3v1526040, Lj1g3v1526190, Lj1g3v1527460, Lj1g3v1560340, Lj1g3v1560350, Lj1g3v1598100, Lj1g3v1638700, Lj1g3v1686750, Lj1g3v1733460, Lj1g3v1785440, Lj1g3v1786300, Lj1g3v1786400, Lj1g3v1787660, Lj1g3v1787680, Lj1g3v1787900, Lj1g3v1798770, Lj1g3v1930200, Lj1g3v1932620, Lj1g3v1942850, Lj1g3v2035280, Lj1g3v2036560, Lj1g3v2068720, Lj1g3v2095960,
Lj1g3v2251590, Lj1g3v2268350, Lj1g3v2296320, Lj1g3v2315450, Lj1g3v2482370, Lj1g3v2533800, Lj1g3v2585880, Lj1g3v2626310, Lj1g3v2656170, Lj1g3v2796640, Lj1g3v2822800, Lj1g3v2840240, Lj1g3v2840250, Lj1g3v2896090, Lj1g3v2896230, Lj1g3v2909540, Lj1g3v3023710, Lj1g3v3023720, Lj1g3v3077220, Lj1g3v3105110, Lj1g3v3137890, Lj1g3v3137960, Lj1g3v3194570, Lj1g3v3312130, Lj1g3v3317410,
Lj1g3v3328720, Lj1g3v3328730, Lj1g3v3329600, Lj1g3v3330220, Lj1g3v3389000, Lj1g3v3404350, Lj1g3v3441500, Lj1g3v3529500, Lj1g3v3556850, Lj1g3v3556860, Lj1g3v3580510, Lj1g3v3631760, Lj1g3v3642020, Lj1g3v3642050, Lj1g3v3690150, Lj1g3v3690160, Lj1g3v3690360, Lj1g3v3764990, Lj1g3v3892200, Lj1g3v3892250, Lj1g3v3943730, Lj1g3v3960380, Lj1g3v3975200, Lj1g3v3975710, Lj1g3v4012960,
Lj1g3v4079410, Lj1g3v4083150, Lj1g3v4203420, Lj1g3v4215500, Lj1g3v4277600, Lj1g3v4315290, Lj1g3v4340040, Lj1g3v4419780, Lj1g3v4468010, Lj1g3v4483620, Lj1g3v4515580, Lj1g3v4549060, Lj1g3v4578710, Lj1g3v4647660, Lj1g3v4691700, Lj1g3v4692790, Lj1g3v4692800, Lj1g3v4692930, Lj1g3v4722780, Lj1g3v4728920, Lj1g3v4753340, Lj1g3v4764500, Lj1g3v4776300, Lj1g3v4776320, Lj1g3v4777370,
Lj1g3v4834060, Lj1g3v4835170, Lj1g3v4862980, Lj1g3v4862990, Lj1g3v4896940, Lj1g3v4931590, Lj1g3v4955270, Lj1g3v4955420, Lj1g3v4979980, Lj1g3v4979990, Lj1g3v5033380, Lj1g3v5060370, Lj1g3v5062570, Lj1g3v5062690, Lj2g3v0178220, Lj2g3v0227120, Lj2g3v0287060, Lj2g3v0413110, Lj2g3v0435490, Lj2g3v0632490, Lj2g3v0632500, Lj2g3v0635200, Lj2g3v0744260, Lj2g3v0766500, Lj2g3v0766510,
Lj2g3v0776870, Lj2g3v0855330, Lj2g3v0879010, Lj2g3v1014300, Lj2g3v1022350, Lj2g3v1022630, Lj2g3v1024190, Lj2g3v1068310, Lj2g3v1069120, Lj2g3v1225620, Lj2g3v1241150, Lj2g3v1266110, Lj2g3v1277420, Lj2g3v1337470, Lj2g3v1339010, Lj2g3v1378700, Lj2g3v1389290, Lj2g3v1415090, Lj2g3v1415510, Lj2g3v1498230, Lj2g3v1520920, Lj2g3v1537390, Lj2g3v1573020, Lj2g3v1644310, Lj2g3v1647760,
Lj2g3v1649210, Lj2g3v1659390, Lj2g3v1659400, Lj2g3v1695280, Lj2g3v1728960, Lj2g3v1734670, Lj2g3v1827280, Lj2g3v1988820, Lj2g3v2002410, Lj2g3v2017460, Lj2g3v2082330, Lj2g3v2085460, Lj2g3v2101910, Lj2g3v2124480, Lj2g3v2124840, Lj2g3v2135970, Lj2g3v2197650, Lj2g3v2222900, Lj2g3v2304810, Lj2g3v2315090, Lj2g3v2537560, Lj2g3v2573410, Lj2g3v2645140, Lj2g3v2661810, Lj2g3v2661840,
Lj2g3v2879530, Lj2g3v2900150, Lj2g3v2904950, Lj2g3v2985970, Lj2g3v3073970, Lj2g3v3073980, Lj2g3v3088480, Lj2g3v3106100, Lj2g3v3125240, Lj2g3v3152930, Lj2g3v3164040, Lj2g3v3164180, Lj2g3v3245740, Lj2g3v3245750, Lj2g3v3341880, Lj3g3v0190810, Lj3g3v0235150, Lj3g3v0235160, Lj3g3v0290620, Lj3g3v0323220, Lj3g3v0323450, Lj3g3v0323470, Lj3g3v0370500, Lj3g3v0381610, Lj3g3v0392840,
Lj3g3v0461630, Lj3g3v0463510, Lj3g3v0515120, Lj3g3v0525150, Lj3g3v0598350, Lj3g3v0614770, Lj3g3v0740450, Lj3g3v0776160, Lj3g3v0935540, Lj3g3v0937720, Lj3g3v0948390, Lj3g3v0965710, Lj3g3v1013210, Lj3g3v1063600, Lj3g3v1063610, Lj3g3v1342650, Lj3g3v1354750, Lj3g3v1365900, Lj3g3v1378410, Lj3g3v1393710, Lj3g3v1407390, Lj3g3v1497210, Lj3g3v1527630, Lj3g3v1581520, Lj3g3v1619370,
Lj3g3v1668330, Lj3g3v1739350, Lj3g3v1749370, Lj3g3v1834190, Lj3g3v1953480, Lj3g3v1956740, Lj3g3v2055480, Lj3g3v2236880, Lj3g3v2400830, Lj3g3v2442110, Lj3g3v2577140, Lj3g3v2577200, Lj3g3v2662050, Lj3g3v2723900, Lj3g3v2733970, Lj3g3v2737500, Lj3g3v2769420, Lj3g3v2809060, Lj3g3v2810130, Lj3g3v2823230, Lj3g3v2873620, Lj3g3v2873630, Lj3g3v2888620, Lj3g3v2921090, Lj3g3v2926320,
Lj3g3v3031030, Lj3g3v3082360, Lj3g3v3085590, Lj3g3v3213230, Lj3g3v3246290, Lj3g3v3246300, Lj3g3v3260410, Lj3g3v3338510, Lj3g3v3348620, Lj3g3v3376370, Lj3g3v3440310, Lj3g3v3500140, Lj3g3v3511350, Lj3g3v3599400, Lj3g3v3617800, Lj3g3v3639330, Lj3g3v3640140, Lj3g3v3755420, Lj4g3v0070960, Lj4g3v0072370, Lj4g3v0072410, Lj4g3v0149410, Lj4g3v0149420, Lj4g3v0153870, Lj4g3v0166330,
Lj4g3v0244010, Lj4g3v0244020, Lj4g3v0286110, Lj4g3v0286190, Lj4g3v0336660, Lj4g3v0338190, Lj4g3v0341090, Lj4g3v0363540, Lj4g3v0385790, Lj4g3v0409540, Lj4g3v0473040, Lj4g3v0484480, Lj4g3v0485690, Lj4g3v0630890, Lj4g3v0654130, Lj4g3v0654680, Lj4g3v0668130, Lj4g3v0710720, Lj4g3v0744850, Lj4g3v0758120, Lj4g3v0793300, Lj4g3v0877720, Lj4g3v0937810, Lj4g3v1034390, Lj4g3v1037700,
Lj4g3v1072370, Lj4g3v1083930, Lj4g3v1154240, Lj4g3v1154430, Lj4g3v1218330, Lj4g3v1259090, Lj4g3v1274970, Lj4g3v1327760, Lj4g3v1329400, Lj4g3v1388670, Lj4g3v1388840, Lj4g3v1389310, Lj4g3v1399600, Lj4g3v1399730, Lj4g3v1524880, Lj4g3v1537250, Lj4g3v1747260, Lj4g3v1784840, Lj4g3v1787010, Lj4g3v1813520, Lj4g3v1880560, Lj4g3v1880570, Lj4g3v1880580, Lj4g3v1880940, Lj4g3v1880950,
Lj4g3v1893260, Lj4g3v1894630, Lj4g3v1983410, Lj4g3v1983420, Lj4g3v2021690, Lj4g3v2081450, Lj4g3v2096080, Lj4g3v2106090, Lj4g3v2141380, Lj4g3v2190420, Lj4g3v2214670, Lj4g3v2267600, Lj4g3v2267650, Lj4g3v2294490, Lj4g3v2295590, Lj4g3v2373730, Lj4g3v2401100, Lj4g3v2404250, Lj4g3v2432700, Lj4g3v2434860, Lj4g3v2478450, Lj4g3v2478470, Lj4g3v2501640, Lj4g3v2603970, Lj4g3v2604210,
Lj4g3v2691790, Lj4g3v2691800, Lj4g3v2741670, Lj4g3v2743000, Lj4g3v2788040, Lj4g3v2827900, Lj4g3v2846380, Lj4g3v2871900, Lj4g3v2951220, Lj4g3v2963570, Lj4g3v3014570, Lj4g3v3042770, Lj4g3v3045110, Lj4g3v3099290, Lj4g3v3099550, Lj4g3v3111670, Lj4g3v3113520, Lj4g3v3113600, Lj4g3v3113650, Lj4g3v3114290, Lj4g3v3114740, Lj4g3v3114750, Lj5g3v0081970, Lj5g3v0106090, Lj5g3v0108690,
Lj5g3v0175620, Lj5g3v0308380, Lj5g3v0308880, Lj5g3v0322420, Lj5g3v0615030, Lj5g3v0615050, Lj5g3v0642670, Lj5g3v0655930, Lj5g3v0659910, Lj5g3v0670100, Lj5g3v0703320, Lj5g3v0780750, Lj5g3v0802960, Lj5g3v0805120, Lj5g3v0841070, Lj5g3v0841160, Lj5g3v0841170, Lj5g3v0868370, Lj5g3v0875970, Lj5g3v0878240, Lj5g3v0920990, Lj5g3v0921270, Lj5g3v0941990, Lj5g3v0962510, Lj5g3v0962930,
Lj5g3v0963150, Lj5g3v0963240, Lj5g3v0975790, Lj5g3v1014720, Lj5g3v1015160, Lj5g3v1073710, Lj5g3v1073850, Lj5g3v1073900, Lj5g3v1117280, Lj5g3v1355070, Lj5g3v1415310, Lj5g3v1427710, Lj5g3v1430050, Lj5g3v1452150, Lj5g3v1498090, Lj5g3v1514640, Lj5g3v1514660, Lj5g3v1529920, Lj5g3v1696780, Lj5g3v1814910, Lj5g3v1815060, Lj5g3v1853130, Lj5g3v1866740, Lj5g3v1903720, Lj5g3v1927370,
Lj5g3v1937400, Lj5g3v1937410, Lj5g3v1938420, Lj5g3v1988830, Lj5g3v2013660, Lj5g3v2013950, Lj5g3v2013960, Lj5g3v2027220, Lj5g3v2057510, Lj5g3v2061000, Lj5g3v2088330, Lj5g3v2099470, Lj5g3v2099480, Lj5g3v2152540, Lj5g3v2169470, Lj5g3v2193920, Lj5g3v2244890, Lj5g3v2259640, Lj5g3v2262840, Lj5g3v2263900, Lj5g3v2288620, Lj5g3v2297830, Lj6g3v0028790, Lj6g3v0030180, Lj6g3v0056660,
Lj6g3v0204720, Lj6g3v0217140, Lj6g3v0389090, Lj6g3v0410530, Lj6g3v0438800, Lj6g3v0462270, Lj6g3v0551690, Lj6g3v0585810, Lj6g3v0624130, Lj6g3v0727670, Lj6g3v0818990, Lj6g3v0819130, Lj6g3v0932370, Lj6g3v1008130, Lj6g3v1077630, Lj6g3v1177350, Lj6g3v1358610, Lj6g3v1417010, Lj6g3v1422210, Lj6g3v1469300, Lj6g3v1690690, Lj6g3v1690700, Lj6g3v1690810, Lj6g3v1692440, Lj6g3v1692910,
Lj6g3v1693890, Lj6g3v1753060, Lj6g3v1812170, Lj6g3v1878830, Lj6g3v1880370, Lj6g3v1880380, Lj6g3v1898060, Lj6g3v1900280, Lj6g3v1946470, Lj6g3v1966390, Lj6g3v1966500, Lj6g3v2006200, Lj6g3v2043320, Lj6g3v2044600, Lj6g3v2082540, Lj6g3v2116890, Lj6g3v2192140, Lj6g3v2192190, Lj6g3v2218290, Lj6g3v2218710, Lj6g3v2270980, Lj6g3v2272090, Lj6g3v2274460, Lj6g3v2274890, Ljchlorog3v0000450,
Ljmitog3v0000180
